Organism: Tripterygium wilfordii
Source: MapMan bin assignment (PLAZA 5.0)

Genes assigned to this bin (4):
TWI59G0554, TWI12G0775, TWI23G0089, TWI14G0856

MapMan bin: Protein homeostasis > ubiquitin-proteasome system > N-degron pathways > Pro/N-degron pathway > GID ubiquitination complex > component GID7
Identifier: 19.2.1.3.1.7
Parent bin: Protein homeostasis > ubiquitin-proteasome system > N-degron pathways > Pro/N-degron pathway > GID ubiquitination complex
